UDP-N-acetyl-alpha-D-glucosamine biosynthesis in Corynebacterium marinum DSM 44953

Class: Nucleotide-sugar biosynthesis. Proteins placed by automatic annotation (unreviewed entries).

Sub-pathway: UDP-N-acetyl-alpha-D-glucosamine from N-acetyl-alpha-D-glucosamine 1-phosphate
Step 1 of 1: UDP-N-acetylglucosamine diphosphorylase (EC 2.7.7.23); glucosamine-1-phosphate N-acetyltransferase (EC 2.3.1.157). Genes: glmU (B840_03740, A0A0B6TQ72)
  N-acetyl-alpha-D-glucosamine 1-phosphate + UTP + H(+) = UDP-N-acetyl-alpha-D-glucosamine + diphosphate [RHEA:13509]
  alpha-D-glucosamine 1-phosphate + acetyl-CoA = N-acetyl-alpha-D-glucosamine 1-phosphate + CoA + H(+) [RHEA:13725]
